A KEGG organism pathway
Organism: Odobenus rosmarus divergens (Pacific walrus) (Eukaryotes > Animals > Mammals > Carnivora)
Genes are placed on KEGG's reference pathway by orthology. The organism may not use every step.

## Interactions and regulation (reference wiring, genes placed by orthology)
* CD80/CD86 activates CD28.
* FASLG activates FAS.
* CD40LG activates CD40.
* 101370467 [IGH] activates TSHR.
* CD86 activates CD28.
* 101370467 [IGH] inhibits TSHR.

## Genes
* TPO (101386003): LOW QUALITY PROTEIN: thyroid peroxidase [K00431; EC 1.11.1.8]
* 101370515: granzyme B [K01353; EC 3.4.21.79]
* 101383301: duodenase-1-like [K01353; EC 3.4.21.79]
* CD40 (101381578): tumor necrosis factor receptor superfamily member 5 [K03160]
* CD40LG (101382563): CD40 ligand isoform X1 [K03161]
* TSHR (101370481): thyrotropin receptor isoform X1 [K04249]
* FASLG (101381319): tumor necrosis factor ligand superfamily member 6 isoform X1 [K04389]
* FAS (101369551): tumor necrosis factor receptor superfamily member 6 [K04390]
* TSHB (101385992): thyrotropin subunit beta [K05251]
* CD80 (101363230): T-lymphocyte activation antigen CD80 [K05412]
* CD86 (101386232): T-lymphocyte activation antigen CD86 isoform X1 [K05413]
* 101374322: interferon alpha [K05414]
* 101374610: interferon alpha [K05414]
* 101377641: interferon alpha [K05414]
* IFNA5 (101378214): interferon alpha-5 [K05414]
* 101379735: interferon alpha [K05414]
* IL5 (101383696): interleukin-5 [K05428]
* IL2 (101386196): interleukin-2 [K05429]
* IL4 (101384443): interleukin-4 [K05430]
* IL10 (101379900): interleukin-10 [K05443]
* CD28 (101374233): T-cell-specific surface glycoprotein CD28 [K06470]
* CTLA4 (101373461): cytotoxic T-lymphocyte protein 4 isoform X1 [K06538]
* 101372021: HLA class I histocompatibility antigen, A-36 alpha chain-like [K06751]
* 101382309: HLA class I histocompatibility antigen, B-41 alpha chain-like [K06751]
* 101384872: class I histocompatibility antigen, Gogo-C*0201 alpha chain-like [K06751]
* 101367969: HLA class II histocompatibility antigen, DO alpha chain [K06752]
* 101368848: LOW QUALITY PROTEIN: HLA class II histocompatibility antigen, DP beta 1 chain [K06752]
* 101370206: SLA class II histocompatibility antigen, DQ haplotype D alpha chain-like [K06752]
* 101370503: HLA class II histocompatibility antigen, DQ beta 1 chain-like isoform X1 [K06752]
* 101370728: DLA class II histocompatibility antigen, DR-1 beta chain-like [K06752]
* 101371503: HLA class II histocompatibility antigen, DM beta chain [K06752]
* 101371809: HLA class II histocompatibility antigen, DO beta chain [K06752]
* 101372107: HLA class II histocompatibility antigen, DM alpha chain [K06752]
* 101372409: LOW QUALITY PROTEIN: HLA class II histocompatibility antigen, DP alpha 1 chain [K06752]
* 101379071: HLA class II histocompatibility antigen, DR alpha chain [K06752]
* 101379947: H-2 class II histocompatibility antigen, E-S beta chain-like [K06752]
* 101380246: DLA class II histocompatibility antigen, DR-1 beta chain-like [K06752]
* 101380534: HLA class II histocompatibility antigen, DR alpha chain-like [K06752]
* 101370467: immunoglobulin heavy chain [K06856]
* PRF1 (101369174): perforin-1 [K07818]
* CGA (101375408): glycoprotein hormones alpha chain [K08522]
* TG (101370764): thyroglobulin [K10809]

The pathway described above: Autoimmune thyroid disease - Odobenus rosmarus divergens (Pacific walrus)
KEGG pathway oro05320
Class: Human Diseases > Immune disease
